L-methionine biosynthesis via de novo pathway in Trichinella nativa

Class: Amino-acid biosynthesis. Proteins placed by automatic annotation (unreviewed entries).

Sub-pathway: L-methionine from L-homocysteine (MetH route)
Step 1 of 1: methionine synthase (EC 2.1.1.13). Genes: MTR (T02_10797, A0A0V1KX85)
  (6S)-5-methyl-5,6,7,8-tetrahydrofolate + L-homocysteine = (6S)-5,6,7,8-tetrahydrofolate + L-methionine [RHEA:11172]
